# Lipid metabolism > phytosterol biosynthesis

Organism: Erigeron canadensis
Source: MapMan bin assignment (PLAZA 5.0)

Lipid metabolism > phytosterol biosynthesis > plant sterol pathway (16):
ECA232G4063, ECA234G3998, ECA246G2414, ECA234G2331, ECA246G2611, ECA233G5208, ECA233G5967, ECA236G1448, ECA246G0238, ECA233G3076, ECA236G2101, ECA246G3528, ECA233G4544, ECA246G1704, ECA234G3188, ECA233G0643

Lipid metabolism > phytosterol biosynthesis > phytosterol C4-demethylation complex (12):
- ECA246G3440
- ECA233G5659
- ECA234G4602
- ECA233G6063
- ECA247G0826
- ECA232G0089
- ECA240G0861
- ECA233G2930
- ECA248G1979
- ECA238G4006
- ECA233G2301
- ECA247G2946

Lipid metabolism > phytosterol biosynthesis > phytosterol glycosylation (5):
- ECA246G4709
- ECA233G1228
- ECA248G1629
- ECA247G2500
- ECA247G0761

Lipid metabolism > phytosterol biosynthesis > phytosterol esterification (4):
- ECA236G4817
- ECA246G0782
- ECA246G1574
- ECA246G3875

Lipid metabolism > phytosterol biosynthesis > phytosterol homeostasis (1):
- ECA233G0813

Identifier: 5.5
Parent bin: Lipid metabolism
Child terms with annotated genes: Lipid metabolism > phytosterol biosynthesis > plant sterol pathway (16); Lipid metabolism > phytosterol biosynthesis > phytosterol C4-demethylation complex (12); Lipid metabolism > phytosterol biosynthesis > phytosterol glycosylation (5); Lipid metabolism > phytosterol biosynthesis > phytosterol esterification (4); Lipid metabolism > phytosterol biosynthesis > phytosterol homeostasis (1)
